Protein translocation > chloroplast > thylakoid membrane Sec1 translocation system > component SecE1
Triticum aestivum, MapMan bin assignment (PLAZA 5.0)

Identifier: 23.1.5.3
Parent bin: Protein translocation > chloroplast > thylakoid membrane Sec1 translocation system

Genes assigned to this bin (3):
- LOC123053043 (preprotein translocase subunit SECE1)
- LOC123188955 (preprotein translocase subunit SECE1)
- LOC123045209 (preprotein translocase subunit SECE1)
